A pathway in Sus scrofa.

Steps of the pathway (the order is not curated; it follows the arrows of the diagram):
1. EET leads to Lipid signaling (PMID 29298899)
2. EET leads to DHET (catalysed by EPHX2; PMID 29298899, 30420806)
3. EPHX2 leads to FHCL1 (PMID 14673705)
4. APOB leads to FCHL2 (PMID 24404629, 27809445)
5. APOB stimulates LDL (PMID 26725424)
6. APOB leads to HYPLIP2 (PMID 30307446)
7. LDL leads to LDLR (dashed line; Transport; PMID 31676439, 22461740)
8. LDLR leads to FHCL1 (PMID 24404629, 27809445)
9. LDLR leads to (Cholesterol, Triglyceride, Phospholipid) (dashed line; Transport; PMID 22461740)
10. PCSK9 inhibits LDLR (PMID 25110901)
11. PCSK9 leads to FHCL3 (PMID 24404629, 27809445)
12. LDLRAP1 stimulates LDLR (PMID 27809445)
13. LDLRAP1 leads to FHCL4 (PMID 24404629, 27809445)
14. GHR is converted to FHCL1 (PMID 12910492)
15. GHR inhibits HDL (PMID 12910492)
16. HDL is converted to IDL (catalysed by CETP; PMID 26247089, 23055695, 24426196)
17. HDL is converted to VLDL (catalysed by CETP; PMID 26247089, 23055695)
18. IDL is converted to LDL (catalysed by LIPC; PMID 26247089, 24426196)
19. IDL is converted to HDL (catalysed by CETP; PMID 26247089, 23055695, 24426196)
20. VLDL is converted to IDL (catalysed by GPIHBP1:LPL complex; PMID 26247089, 29100061)
21. VLDL is converted to HDL (catalysed by CETP; PMID 26247089, 23055695)
22. Familial hyperlipidemia leads to Type II A
23. Familial hyperlipidemia leads to Type II B
24. Type II A leads to Familial hypercholesterolemia
25. Familial hypercholesterolemia leads to FHCL1
26. Familial hypercholesterolemia leads to FCHL2
27. Familial hypercholesterolemia leads to FHCL3
28. Familial hypercholesterolemia leads to FHCL4
29. Type II B leads to Familial combined hyperlipidemia
30. Familial combined hyperlipidemia leads to FCHL1
31. Familial combined hyperlipidemia leads to HYPLIP2
32. Familial combined hyperlipidemia leads to FCHL3
33. Lipoprotein is converted to HDL (catalysed by APOA2:APOA4:APOA1:PLTP complex; PMID 30249788, 30333156, 28766509, 32120838, 31462513)
34. APOA2 leads to FHCL1 (PMID 12522687)
35. USF1 leads to Cellular transcription factor (PMID 18768914)
36. USF1 leads to FCHL1 (PMID 9537421)
37. Cholesterol is converted to HDL (catalysed by LCAT; PMID 28766509)
38. LPL binds GPIHBP1 (PMID 29100061)
39. LPL leads to FCHL3 (PMID 30307446)
40. GPIHBP1 is converted to GPIHBP1:LPL complex (PMID 29100061)

Gene products (15): USF1, EPHX2, GHR, PCSK9, LDLRAP1, APOB, APOA2, APOA4, LIPC, APOA1, LCAT, LDLR, PLTP, LPL, GPIHBP1

Small molecules: DHET (CHEBI:64005), EET (CHEBI:64007), VLDL (CHEBI:39027), Cholesterol (CHEBI:16113), HDL (CHEBI:47775), LDL (CHEBI:47774), Lipoprotein (CHEBI:6495), IDL (CHEBI:132933), Triglyceride (CHEBI:17855), Phospholipid (CHEBI:16247)

Pathway name: Familial hyperlipidemia type 2
Sus scrofa pathway, WikiPathways WP5109
This pathway was inferred from Homo sapiens pathway WP5109.gpml (WP5109_r141688) with a 85.0% conversion rate.
Classified as: disease pathway; hepatocyte; familial combined hyperlipidemia; familial hypercholesterolemia; familial hyperlipidemia

Familial hyperlipidemias are grouped according to the Fredrickson classification. Type II familial hyperlipidemia is divided into 2 subtypes, IIa and IIb. 
IIa is linked with mutations in the LDL receptor (LDLR) or genes that regulate the LDL uptake. Therefore, we see an increase of LDL with type IIa familial hyperlipidemia. IIa can be subdivided into 4 different types. FHCL1 is caused by direct mutations of LDLR. FCHL1 has different associated phenotypes, caused by mutations in APOA2, EPHX2, and GHR.  FCHL2 is caused by mutations in APOB, which acts as a ligand for LDLR.  FHCL3 is caused by mutations in PCSK9 which binds to LDLR to inhibit LDL uptake. Lastly, FHCL4 is linked with mutations in LDLRAP1, which stimulates receptor binding.
Type IIB familial hyperlipidemia is known as familial combined hyperlipidemia. This type has shown an increase of both LDL and VLDL. Type IIB can be divided into 3 subtypes. FCHL1 is caused by mutations in USF1 which plays a role in transcription. However, it is unclear exactly how this is linked to lipid metabolism. HYPLIP2 is caused by mutations in APOB, which is linked to reduced LDL. APOB is also a primary apolipoprotein for VLDL. Lastly, FCHL3 is linked to LPL mutations, which is mostly linked to hydrolyzing VLDL into IDL.

Diagram labels: Legend; Gene/protein; Metabolite; Hepatocyte
Notes on components:
- FCHL3: Unclear what this subtypes is seperated on compared to the main class of combined hyperlipidemia. Wikidata is shared for both.
Literature for components:
- CETP: PMID 24426196
References:
- Tosheska Trajkovska K et al. (2017) High-density lipoprotein metabolism and reverse cholesterol transport: strategies for raising HDL cholesterol. Anatol J Cardiol. PMID 28766509
- Morita SY (2016) Metabolism and Modification of Apolipoprotein B-Containing Lipoproteins Involved in Dyslipidemia and Atherosclerosis. Biol Pharm Bull. PMID 26725424
- Bello-Chavolla OY et al. (2018) FAMILIAL COMBINED HYPERLIPIDEMIA: CURRENT KNOWLEDGE, PERSPECTIVES, AND CONTROVERSIES. Rev Invest Clin. PMID 30307446
- Goldberg AS et al. (2012) Cholesteryl ester transfer protein inhibitors for dyslipidemia: focus on dalcetrapib. Drug Des Devel Ther. PMID 23055695
- Lucero D et al. (2020) Interleukin 10 promotes macrophage uptake of HDL and LDL by stimulating fluid-phase endocytosis. Biochim Biophys Acta Mol Cell Biol Lipids. PMID 31676439
- Takada D et al. (2003) Growth hormone receptor variant (L526I) modifies plasma HDL cholesterol phenotype in familial hypercholesterolemia: intra-familial association study in an eight-generation hyperlipidemic kindred. Am J Med Genet A. PMID 12910492
- Wolska A et al. (2017) Apolipoprotein C-II: New findings related to genetics, biochemistry, and role in triglyceride metabolism. Atherosclerosis. PMID 29100061
- Geller AS et al. (2018) Genetic and secondary causes of severe HDL deficiency and cardiovascular disease. J Lipid Res. PMID 30333156
- Huang A et al. (2018) Sexually Dimorphic Regulation of EET Synthesis and Metabolism: Roles of Estrogen. Front Pharmacol. PMID 30420806
- Lagace TA (2014) PCSK9 and LDLR degradation: regulatory mechanisms in circulation and in cells. Curr Opin Lipidol. PMID 25110901
- Youngblom E et al. (1993) Familial Hypercholesterolemia . PMID 24404629
- Rhainds D et al. (2004) The role of scavenger receptor class B type I (SR-BI) in lipid trafficking. defining the rules for lipid traders. Int J Biochem Cell Biol. PMID 14592533
- Edin ML et al. (2018) Epoxide hydrolase 1 (EPHX1) hydrolyzes epoxyeicosanoids and impairs cardiac recovery after ischemia. J Biol Chem. PMID 29298899
- Todur SP et al. (2013) Association of CETP and LIPC Gene Polymorphisms with HDL and LDL Sub-fraction Levels in a Group of Indian Subjects: A Cross-Sectional Study. Indian J Clin Biochem. PMID 24426196
- Ayhan H et al. (2017) SCARB1Gene Polymorphisms and HDL Subfractions in Coronary Artery Disease. In Vivo. PMID 28882953
- Obinata H et al. (2019) Identification of ApoA4 as a sphingosine 1-phosphate chaperone in ApoM- and albumin-deficient mice. J Lipid Res. PMID 31462513
- Takada D et al. (2002) Interaction between the LDL-receptor gene bearing a novel mutation and a variant in the apolipoprotein A-II promoter: molecular study in a 1135-member familial hypercholesterolemia kindred. J Hum Genet. PMID 12522687
- Liu M et al. (2019) N-terminal mutation of apoA-I and interaction with ABCA1 reveal mechanisms of nascent HDL biogenesis. J Lipid Res. PMID 30249788
- Pajukanta P et al. (1998) Linkage of familial combined hyperlipidaemia to chromosome 1q21-q23. Nat Genet. PMID 9537421
- . PMID 27809445
- Go GW et al. (2012) Low-density lipoprotein receptor (LDLR) family orchestrates cholesterol homeostasis. Yale J Biol Med. PMID 22461740
- Wood MA et al. (2009) USF1/2 transcription factor DNA-binding activity is induced during rat Sertoli cell differentiation. Biol Reprod. PMID 18768914
- Gaudet D et al. (2014) Targeting APOC3 in the familial chylomicronemia syndrome. N Engl J Med. PMID 25470695
- Burnett JR et al. (1993) Familial Lipoprotein Lipase Deficiency . PMID 20301485
- Boughanem H et al. (2020) Association between theAPOA2rs3813627 Single Nucleotide Polymorphism and HDL and APOA1 Levels Through BMI. Biomedicines. PMID 32120838
- Feingold KR (2000) Introduction to Lipids and Lipoproteins . PMID 26247089
- Sato K et al. (2004) Soluble epoxide hydrolase variant (Glu287Arg) modifies plasma total cholesterol and triglyceride phenotype in familial hypercholesterolemia: intrafamilial association study in an eight-generation hyperlipidemic kindred. J Hum Genet. PMID 14673705